Organism: Lolium perenne
Source: MapMan bin assignment (PLAZA 5.0)

Genes assigned to this bin (166):
V3.Lp_chr1_0G13218, V3.Lp_chr1_0G13556, V3.Lp_chr1_0G13562, V3.Lp_chr1_0G13566, V3.Lp_chr1_0G13776, V3.Lp_chr1_0G15410, V3.Lp_chr1_0G15702, V3.Lp_chr1_0G16082, V3.Lp_chr1_0G16274, V3.Lp_chr1_0G16648, V3.Lp_chr1_0G1704, V3.Lp_chr1_0G17142, V3.Lp_chr1_0G3312, V3.Lp_chr1_0G6124, V3.Lp_chr1_0G9066, V3.Lp_chr1_0G9078, V3.Lp_chr1_0G9084, V3.Lp_chr2_0G11320, V3.Lp_chr2_0G11394, V3.Lp_chr2_0G11402, V3.Lp_chr2_0G14428, V3.Lp_chr2_0G15394, V3.Lp_chr2_0G15708, V3.Lp_chr2_0G15714, V3.Lp_chr2_0G15742,
V3.Lp_chr2_0G17850, V3.Lp_chr2_0G19164, V3.Lp_chr2_0G19240, V3.Lp_chr2_0G20496, V3.Lp_chr2_0G23530, V3.Lp_chr2_0G23536, V3.Lp_chr2_0G23552, V3.Lp_chr2_0G2528, V3.Lp_chr2_0G3004, V3.Lp_chr2_0G3412, V3.Lp_chr2_0G7190, V3.Lp_chr2_0G7426, V3.Lp_chr2_0G9126, V3.Lp_chr3_0G11020, V3.Lp_chr3_0G11750, V3.Lp_chr3_0G13232, V3.Lp_chr3_0G13242, V3.Lp_chr3_0G17612, V3.Lp_chr3_0G1862, V3.Lp_chr3_0G18670, V3.Lp_chr3_0G1872, V3.Lp_chr3_0G1880, V3.Lp_chr3_0G19686, V3.Lp_chr3_0G20148, V3.Lp_chr3_0G21140,
V3.Lp_chr3_0G21740, V3.Lp_chr3_0G21742, V3.Lp_chr3_0G21744, V3.Lp_chr3_0G23012, V3.Lp_chr3_0G23018, V3.Lp_chr3_0G23036, V3.Lp_chr3_0G23494, V3.Lp_chr3_0G23860, V3.Lp_chr3_0G23864, V3.Lp_chr3_0G23866, V3.Lp_chr3_0G23890, V3.Lp_chr3_0G23948, V3.Lp_chr3_0G23952, V3.Lp_chr3_0G23956, V3.Lp_chr3_0G23970, V3.Lp_chr3_0G23982, V3.Lp_chr3_0G23990, V3.Lp_chr3_0G23992, V3.Lp_chr3_0G24026, V3.Lp_chr3_0G24058, V3.Lp_chr3_0G24066, V3.Lp_chr3_0G24094, V3.Lp_chr3_0G5906, V3.Lp_chr3_0G9860, V3.Lp_chr3_0G9956,
V3.Lp_chr4_0G10280, V3.Lp_chr4_0G10460, V3.Lp_chr4_0G10466, V3.Lp_chr4_0G13478, V3.Lp_chr4_0G14050, V3.Lp_chr4_0G15248, V3.Lp_chr4_0G15396, V3.Lp_chr4_0G17908, V3.Lp_chr4_0G18186, V3.Lp_chr4_0G18742, V3.Lp_chr4_0G19000, V3.Lp_chr4_0G1922, V3.Lp_chr4_0G1954, V3.Lp_chr4_0G20400, V3.Lp_chr4_0G22440, V3.Lp_chr4_0G22710, V3.Lp_chr4_0G22730, V3.Lp_chr4_0G22770, V3.Lp_chr4_0G23022, V3.Lp_chr4_0G23366, V3.Lp_chr4_0G26208, V3.Lp_chr4_0G26756, V3.Lp_chr4_0G27552, V3.Lp_chr4_0G29690, V3.Lp_chr4_0G29854,
V3.Lp_chr4_0G4188, V3.Lp_chr4_0G5356, V3.Lp_chr4_0G5366, V3.Lp_chr4_0G5378, V3.Lp_chr4_0G5386, V3.Lp_chr4_0G5388, V3.Lp_chr4_0G5430, V3.Lp_chr4_0G6532, V3.Lp_chr4_0G7332, V3.Lp_chr4_0G7334, V3.Lp_chr4_0G7340, V3.Lp_chr4_0G7362, V3.Lp_chr4_0G7536, V3.Lp_chr4_0G8378, V3.Lp_chr4_0G8592, V3.Lp_chr5_0G10586, V3.Lp_chr5_0G10664, V3.Lp_chr5_0G15412, V3.Lp_chr5_0G15932, V3.Lp_chr5_0G16408, V3.Lp_chr5_0G16416, V3.Lp_chr5_0G16418, V3.Lp_chr5_0G16424, V3.Lp_chr5_0G17340, V3.Lp_chr5_0G17352,
V3.Lp_chr5_0G424, V3.Lp_chr5_0G4370, V3.Lp_chr5_0G5912, V3.Lp_chr5_0G8878, V3.Lp_chr5_0G8906, V3.Lp_chr6_0G1100, V3.Lp_chr6_0G1108, V3.Lp_chr6_0G14758, V3.Lp_chr6_0G15828, V3.Lp_chr6_0G17202, V3.Lp_chr6_0G17692, V3.Lp_chr6_0G2642, V3.Lp_chr6_0G2658, V3.Lp_chr6_0G3858, V3.Lp_chr6_0G6202, V3.Lp_chr6_0G6422, V3.Lp_chr6_0G948, V3.Lp_chr7_0.1G10092, V3.Lp_chr7_0.1G10094, V3.Lp_chr7_0.1G11098, V3.Lp_chr7_0.1G11282, V3.Lp_chr7_0.1G11284, V3.Lp_chr7_0.1G11534, V3.Lp_chr7_0.1G12540, V3.Lp_chr7_0.1G130,
V3.Lp_chr7_0.1G3154, V3.Lp_chr7_0.1G3676, V3.Lp_chr7_0.1G3974, V3.Lp_chr7_0.1G404, V3.Lp_chr7_0.1G4324, V3.Lp_chr7_0.1G5800, V3.Lp_chr7_0.1G7374, V3.Lp_chr7_0.1G7494, V3.Lp_chr7_0.1G7884, V3.Lp_chr7_0.1G7996, V3.Lp_chr7_0.1G8762, V3.Lp_chr7_0.1G9734, V3.Lp_scaffold_3229G2, V3.Lp_scaffold_633G106, V3.Lp_scaffold_6531G2, V3.Lp_scaffold_8120G4

MapMan bin: Enzyme classification > EC_3 hydrolases > EC_3.2 glycosylase
Identifier: 50.3.2
Parent bin: Enzyme classification > EC_3 hydrolases
